A KEGG organism pathway
Organism: Pedobacter terrestris AW1-32
Derived from the reference map by orthology, which does not show that the pathway is active here.
Only part of this genome's gene assignments is listed here.

Reactions:
- Coniferyl alcohol <=> Guaiacyl lignin (R02596, EC 1.11.1.21). Catalysed by catalase-peroxidase: katG (ACJVDH_13270).
- Sinapyl alcohol <=> Syringyl lignin (R03919, EC 1.11.1.21). Catalysed by catalase-peroxidase: katG.
- 5-Hydroxyconiferyl alcohol <=> 5-Hydroxy-guaiacyl lignin (R07443, EC 1.11.1.21). Catalysed by catalase-peroxidase: katG.
- 4-Coumaryl alcohol <=> p-Hydroxyphenyl lignin (R04007, EC 1.11.1.21). Catalysed by catalase-peroxidase: katG.

The pathway described above: Phenylpropanoid biosynthesis - Pedobacter terrestris AW1-32
KEGG pathway peda00940
Class: Metabolism > Biosynthesis of other secondary metabolites
